Clusters of the STRING functional association network
Organism: Oryza punctata

Peroxisome organization: A0A0E0JFM3, A0A0E0JTN9, A0A0E0JUW3, A0A0E0JXX1, A0A0E0K378, A0A0E0K7Y1, A0A0E0KBN4, A0A0E0KCN8, A0A0E0KDU3, A0A0E0KQV7, A0A0E0KT89, A0A0E0KV92, A0A0E0KXK5, A0A0E0L1Y9, A0A0E0L248, A0A0E0L646, A0A0E0L780, A0A0E0LFM9, A0A0E0LN57, A0A0E0LWH1, A0A0E0LXW1, A0A0E0LZP8, A0A0E0M360, A0A0E0M5C1, A0A0E0M5C5, A0A0E0M5C6, A0A0E0M5C7, A0A0E0M5D7, A0A0E0M8I9
Class I peroxisomal membrane protein import: A0A0E0JTN9, A0A0E0JUW3, A0A0E0K378, A0A0E0KBN4, A0A0E0KCN8, A0A0E0KQV7, A0A0E0KT89, A0A0E0KXK5, A0A0E0L1Y9, A0A0E0L248, A0A0E0L780, A0A0E0LFM9, A0A0E0LZP8, A0A0E0M360, A0A0E0M5C5, A0A0E0M5C7
Class I peroxisomal membrane protein import: A0A0E0JUW3, A0A0E0K378, A0A0E0KBN4, A0A0E0KCN8, A0A0E0KQV7, A0A0E0KXK5, A0A0E0L1Y9, A0A0E0L248, A0A0E0LZP8, A0A0E0M360, A0A0E0M5C7
Protein import into peroxisome membrane, and Thioester transport: A0A0E0JUW3, A0A0E0K378, A0A0E0KCN8, A0A0E0KXK5, A0A0E0LZP8
Pex, N-terminal, and Peroxisome targeting sequence binding: A0A0E0JXX1, A0A0E0L646, A0A0E0LN57, A0A0E0LWH1, A0A0E0M8I9
Mixed, incl. Regulation of response to oxidative stress, and Potassium transport: A0A0E0KTC7, A0A0E0L624, A0A0E0LGI0, A0A0E0LSB9, A0A0E0MH94
Mpv17/PMP22: A0A0E0JNL0, A0A0E0JXJ8, A0A0E0LY41, A0A0E0MC21, A0A0E0MJ73
Mixed, incl. UBX domain, and Ubiquitin-dependent ERAD pathway: A0A0E0JDF6, A0A0E0JDY9, A0A0E0JGV1, A0A0E0JGV2, A0A0E0JJ17, A0A0E0JJS7, A0A0E0JLC4, A0A0E0JLH9, A0A0E0JPZ5, A0A0E0JS44, A0A0E0JVX4, A0A0E0JWH0, A0A0E0JY80, A0A0E0K041, A0A0E0K0D0, A0A0E0K0E2, A0A0E0K0H2, A0A0E0K0V9, A0A0E0K594, A0A0E0KBI3, A0A0E0KLM5, A0A0E0KRK5, A0A0E0KRV5, A0A0E0KS18, A0A0E0KSD4, A0A0E0KU84, A0A0E0KVH4, A0A0E0KWL4, A0A0E0KZC7, A0A0E0L1E2, A0A0E0L5F8, A0A0E0L6W1, A0A0E0LAS1, A0A0E0LDR7, A0A0E0LDY5, A0A0E0LEN3, A0A0E0LGL7, A0A0E0LJG1, A0A0E0LKP7, A0A0E0LL04, A0A0E0LNY4, A0A0E0LUY6, A0A0E0LX49, A0A0E0LXM6, A0A0E0M0Z8, A0A0E0M2L6, A0A0E0M3L4, A0A0E0M837, A0A0E0M9U5, A0A0E0MD18, A0A0E0MDX7, A0A0E0MDY5, A0A0E0MES2, A0A0E0ML39
Mixed, incl. UBX domain, and Ubiquitin-dependent ERAD pathway: A0A0E0JDY9, A0A0E0JGV1, A0A0E0JGV2, A0A0E0JJ17, A0A0E0JJS7, A0A0E0JLC4, A0A0E0JLH9, A0A0E0JPZ5, A0A0E0JVX4, A0A0E0JWH0, A0A0E0JY80, A0A0E0K041, A0A0E0K0D0, A0A0E0K0E2, A0A0E0K0H2, A0A0E0K0V9, A0A0E0K594, A0A0E0KBI3, A0A0E0KLM5, A0A0E0KRK5, A0A0E0KRV5, A0A0E0KS18, A0A0E0KSD4, A0A0E0KU84, A0A0E0KVH4, A0A0E0KWL4, A0A0E0KZC7, A0A0E0L6W1, A0A0E0LAS1, A0A0E0LDR7, A0A0E0LDY5, A0A0E0LGL7, A0A0E0LJG1, A0A0E0LKP7, A0A0E0LL04, A0A0E0LNY4, A0A0E0LUY6, A0A0E0LX49, A0A0E0LXM6, A0A0E0M0Z8, A0A0E0M2L6, A0A0E0M3L4, A0A0E0M837, A0A0E0M9U5, A0A0E0MD18, A0A0E0MDX7, A0A0E0MDY5, A0A0E0MES2, A0A0E0ML39
UBX domain, and Ubiquitin-dependent ERAD pathway: A0A0E0JDY9, A0A0E0JJ17, A0A0E0JJS7, A0A0E0JLC4, A0A0E0JLH9, A0A0E0JVX4, A0A0E0JWH0, A0A0E0JY80, A0A0E0K041, A0A0E0K0D0, A0A0E0K0E2, A0A0E0K0H2, A0A0E0K0V9, A0A0E0K594, A0A0E0KBI3, A0A0E0KLM5, A0A0E0KRK5, A0A0E0KRV5, A0A0E0KS18, A0A0E0KSD4, A0A0E0KU84, A0A0E0KVH4, A0A0E0KWL4, A0A0E0KZC7, A0A0E0L6W1, A0A0E0LAS1, A0A0E0LDR7, A0A0E0LDY5, A0A0E0LGL7, A0A0E0LJG1, A0A0E0LKP7, A0A0E0LUY6, A0A0E0LX49, A0A0E0LXM6, A0A0E0M0Z8, A0A0E0M2L6, A0A0E0M3L4, A0A0E0M837, A0A0E0M9U5, A0A0E0MD18, A0A0E0MDX7, A0A0E0MDY5, A0A0E0MES2, A0A0E0ML39
UBX domain, and VCP-NPL4-UFD1 AAA ATPase complex: A0A0E0JDY9, A0A0E0JJ17, A0A0E0JJS7, A0A0E0JVX4, A0A0E0JWH0, A0A0E0JY80, A0A0E0K041, A0A0E0K0D0, A0A0E0K0E2, A0A0E0K0H2, A0A0E0K0V9, A0A0E0KRK5, A0A0E0KS18, A0A0E0KU84, A0A0E0KWL4, A0A0E0L6W1, A0A0E0LDR7, A0A0E0LGL7, A0A0E0LJG1, A0A0E0LUY6, A0A0E0LX49, A0A0E0LXM6, A0A0E0M0Z8, A0A0E0M3L4, A0A0E0M837, A0A0E0M9U5, A0A0E0MDY5, A0A0E0MES2, A0A0E0ML39
UBX domain, and VCP-NPL4-UFD1 AAA ATPase complex: A0A0E0JJ17, A0A0E0JJS7, A0A0E0JVX4, A0A0E0JWH0, A0A0E0JY80, A0A0E0K041, A0A0E0K0H2, A0A0E0K0V9, A0A0E0KRK5, A0A0E0KU84, A0A0E0KWL4, A0A0E0LDR7, A0A0E0LGL7, A0A0E0LJG1, A0A0E0LUY6, A0A0E0LX49, A0A0E0LXM6, A0A0E0M0Z8, A0A0E0M3L4, A0A0E0M837, A0A0E0M9U5, A0A0E0MES2, A0A0E0ML39
Mixed, incl. Ufd1-like, Nn domain, and UBX domain: A0A0E0JJ17, A0A0E0JVX4, A0A0E0JWH0, A0A0E0JY80, A0A0E0K0V9, A0A0E0KRK5, A0A0E0KU84, A0A0E0LGL7, A0A0E0LJG1, A0A0E0LX49, A0A0E0M3L4
Ufd1-like, Nn domain, and OTU-like cysteine protease: A0A0E0JJ17, A0A0E0JVX4, A0A0E0JWH0, A0A0E0KU84, A0A0E0LGL7
UBX domain, and Regulation of RNA polymerase II transcription preinitiation complex assembly: A0A0E0K0V9, A0A0E0KRK5, A0A0E0LJG1, A0A0E0LX49, A0A0E0M3L4
Domain present in ubiquitin-regulatory proteins, and CDC48, domain 2: A0A0E0K041, A0A0E0LDR7, A0A0E0LUY6, A0A0E0LXM6, A0A0E0M0Z8, A0A0E0M837, A0A0E0M9U5, A0A0E0MES2
Mixed, incl. Potassium transporter, and Calcineurin-like phosphoesterase: A0A0E0JS39, A0A0E0JVQ8, A0A0E0KFR7, A0A0E0M2A5, A0A0E0M318
Mixed, incl. Derlin, and Sel1 repeat: A0A0E0JLC4, A0A0E0JLH9, A0A0E0K594, A0A0E0KBI3, A0A0E0KLM5, A0A0E0KRV5, A0A0E0KSD4, A0A0E0KVH4, A0A0E0KZC7, A0A0E0LAS1, A0A0E0LDY5, A0A0E0LKP7, A0A0E0M2L6, A0A0E0MD18, A0A0E0MDX7
Mixed, incl. Derlin, and Sel1 repeat: A0A0E0JLH9, A0A0E0KBI3, A0A0E0KLM5, A0A0E0KRV5, A0A0E0KSD4, A0A0E0KZC7, A0A0E0LAS1, A0A0E0LDY5, A0A0E0M2L6, A0A0E0MD18
Derlin, and MRH domain: A0A0E0KBI3, A0A0E0KLM5, A0A0E0KZC7, A0A0E0LAS1, A0A0E0LDY5
Sealing of the nuclear envelope (NE) by ESCRT-III, and Multivesicular body: A0A0E0JD24, A0A0E0JDV6, A0A0E0JDV7, A0A0E0JH95, A0A0E0JJM0, A0A0E0JMM0, A0A0E0JN06, A0A0E0JPJ4, A0A0E0JQ57, A0A0E0JVT7, A0A0E0JVU2, A0A0E0JYR1, A0A0E0K1Y2, A0A0E0K2U2, A0A0E0K7C7, A0A0E0K7E5, A0A0E0K7N0, A0A0E0K9T8, A0A0E0KBH3, A0A0E0KFQ9, A0A0E0KGN9, A0A0E0KI31, A0A0E0KIS7, A0A0E0KN48, A0A0E0KQ98, A0A0E0KXF9, A0A0E0KYA7, A0A0E0L7B3, A0A0E0LAW9, A0A0E0LDE0, A0A0E0LDW5, A0A0E0LEW2, A0A0E0LFQ5, A0A0E0LIJ1, A0A0E0LIR6, A0A0E0LKI8, A0A0E0LKM8, A0A0E0LKU3, A0A0E0LNE9, A0A0E0LPM6, A0A0E0LQX3, A0A0E0LRH2, A0A0E0LRT9, A0A0E0LTK5, A0A0E0LTK6, A0A0E0LVK2, A0A0E0LZ27, A0A0E0M455, A0A0E0M8R3, A0A0E0M975, A0A0E0MAT5, A0A0E0MAT6, A0A0E0MBV2, A0A0E0MF29, A0A0E0MHX2, A0A0E0MIC8, A0A0E0MJ13, A0A0E0MM09, A0A0E0MPG9
Sealing of the nuclear envelope (NE) by ESCRT-III, and Multivesicular body: A0A0E0JD24, A0A0E0JDV6, A0A0E0JDV7, A0A0E0JH95, A0A0E0JJM0, A0A0E0JMM0, A0A0E0JPJ4, A0A0E0JQ57, A0A0E0JVT7, A0A0E0JVU2, A0A0E0K1Y2, A0A0E0K2U2, A0A0E0K7C7, A0A0E0K7E5, A0A0E0K7N0, A0A0E0K9T8, A0A0E0KBH3, A0A0E0KFQ9, A0A0E0KGN9, A0A0E0KI31, A0A0E0KIS7, A0A0E0KN48, A0A0E0KQ98, A0A0E0KXF9, A0A0E0L7B3, A0A0E0LAW9, A0A0E0LDE0, A0A0E0LDW5, A0A0E0LEW2, A0A0E0LIR6, A0A0E0LKI8, A0A0E0LKM8, A0A0E0LKU3, A0A0E0LNE9, A0A0E0LPM6, A0A0E0LQX3, A0A0E0LRH2, A0A0E0LRT9, A0A0E0LTK5, A0A0E0LTK6, A0A0E0LVK2, A0A0E0LZ27, A0A0E0M455, A0A0E0M8R3, A0A0E0M975, A0A0E0MAT5, A0A0E0MAT6, A0A0E0MBV2, A0A0E0MF29, A0A0E0MHX2, A0A0E0MIC8, A0A0E0MJ13, A0A0E0MM09, A0A0E0MPG9
Sealing of the nuclear envelope (NE) by ESCRT-III, and Multivesicular body membrane: A0A0E0JD24, A0A0E0JDV6, A0A0E0JDV7, A0A0E0JH95, A0A0E0JMM0, A0A0E0JVT7, A0A0E0JVU2, A0A0E0K7C7, A0A0E0K7N0, A0A0E0KBH3, A0A0E0KGN9, A0A0E0KI31, A0A0E0KQ98, A0A0E0KXF9, A0A0E0L7B3, A0A0E0LAW9, A0A0E0LDW5, A0A0E0LEW2, A0A0E0LIR6, A0A0E0LKI8, A0A0E0LKM8, A0A0E0LPM6, A0A0E0LRT9, A0A0E0LTK6, A0A0E0LZ27, A0A0E0M455, A0A0E0M8R3, A0A0E0MHX2, A0A0E0MIC8, A0A0E0MJ13, A0A0E0MM09, A0A0E0MPG9
Snf7 family, and MIT domain: A0A0E0JD24, A0A0E0JDV6, A0A0E0JDV7, A0A0E0JH95, A0A0E0JVU2, A0A0E0K7C7, A0A0E0K7N0, A0A0E0KBH3, A0A0E0KGN9, A0A0E0KI31, A0A0E0KQ98, A0A0E0KXF9, A0A0E0L7B3, A0A0E0LAW9, A0A0E0LDW5, A0A0E0LIR6, A0A0E0LKI8, A0A0E0LKM8, A0A0E0LPM6, A0A0E0LRT9, A0A0E0LZ27, A0A0E0M455, A0A0E0M8R3, A0A0E0MIC8, A0A0E0MJ13, A0A0E0MPG9
Snf7 family, and MIT domain superfamily: A0A0E0JD24, A0A0E0JDV6, A0A0E0JDV7, A0A0E0JH95, A0A0E0JVU2, A0A0E0K7C7, A0A0E0K7N0, A0A0E0KGN9, A0A0E0KI31, A0A0E0KXF9, A0A0E0LAW9, A0A0E0LDW5, A0A0E0LIR6, A0A0E0LKI8, A0A0E0LKM8, A0A0E0LRT9, A0A0E0LZ27, A0A0E0M8R3, A0A0E0MIC8, A0A0E0MJ13, A0A0E0MPG9
Snf7 family, and MIT domain superfamily: A0A0E0JD24, A0A0E0JDV6, A0A0E0JH95, A0A0E0JVU2, A0A0E0K7N0, A0A0E0KGN9, A0A0E0KI31, A0A0E0KXF9, A0A0E0LAW9, A0A0E0LDW5, A0A0E0LIR6, A0A0E0LKM8, A0A0E0LZ27, A0A0E0M8R3, A0A0E0MIC8, A0A0E0MJ13
Snf7 family, and MIT domain superfamily: A0A0E0JD24, A0A0E0JDV6, A0A0E0JH95, A0A0E0JVU2, A0A0E0K7N0, A0A0E0KXF9, A0A0E0LAW9, A0A0E0LDW5, A0A0E0LKM8, A0A0E0LZ27, A0A0E0MJ13
Multivesicular body membrane, and Vta1 like: A0A0E0JD24, A0A0E0JVU2, A0A0E0KXF9, A0A0E0LAW9, A0A0E0LDW5
Mixed, incl. MADS SRF-like, and SUMO binding: A0A0E0JFI5, A0A0E0K733, A0A0E0KMN1, A0A0E0LEF9, A0A0E0MNE3
ESCRT complex, and Endosome to plasma membrane protein transport: A0A0E0JJM0, A0A0E0JPJ4, A0A0E0JQ57, A0A0E0K1Y2, A0A0E0K2U2, A0A0E0K7E5, A0A0E0K9T8, A0A0E0KFQ9, A0A0E0KIS7, A0A0E0LDE0, A0A0E0LKU3, A0A0E0LNE9, A0A0E0LQX3, A0A0E0LRH2, A0A0E0M975, A0A0E0MAT5, A0A0E0MAT6, A0A0E0MBV2
BRO1 domain superfamily, and ESCRT III complex: A0A0E0K2U2, A0A0E0LDE0, A0A0E0LKU3, A0A0E0M975, A0A0E0MAT5, A0A0E0MAT6, A0A0E0MBV2
ESCRT assembly domain, and ESCRT complex: A0A0E0JPJ4, A0A0E0JQ57, A0A0E0K1Y2, A0A0E0K7E5, A0A0E0K9T8
Mixed, incl. Protein of unknown function, DUF573, and Von Willebrand factor, type A: A0A0E0JX88, A0A0E0LYD7, A0A0E0LZF4, A0A0E0MHQ8, A0A0E0MKD7
Mixed, incl. Domain of unknown function DUF4378, and WPP domain-interacting protein 1/2/3: A0A0E0JM96, A0A0E0JMZ3, A0A0E0JNM7, A0A0E0JNX8, A0A0E0JQ77, A0A0E0JQQ7, A0A0E0JRX4, A0A0E0JY59, A0A0E0K1D0, A0A0E0K3P5, A0A0E0K6V4, A0A0E0KCB0, A0A0E0KEH6, A0A0E0KJ86, A0A0E0KKS7, A0A0E0KKY6, A0A0E0KR69, A0A0E0KRS0, A0A0E0KRS1, A0A0E0KTT4, A0A0E0KU92, A0A0E0KW54, A0A0E0KXY1, A0A0E0L9B0, A0A0E0LC53, A0A0E0LH51, A0A0E0LN12, A0A0E0LXS9, A0A0E0LZE5, A0A0E0M2K6, A0A0E0MAF6, A0A0E0MCF7, A0A0E0MEB6, A0A0E0MGJ5, A0A0E0MLZ8, A0A0E0MNT0, A0A0E0MNT1
Mixed, incl. Domain of unknown function DUF4378, and WPP domain-interacting protein 1/2/3: A0A0E0JNX8, A0A0E0JQ77, A0A0E0JRX4, A0A0E0K1D0, A0A0E0K6V4, A0A0E0KEH6, A0A0E0KJ86, A0A0E0KKS7, A0A0E0KKY6, A0A0E0KRS0, A0A0E0KRS1, A0A0E0KTT4, A0A0E0KU92, A0A0E0KW54, A0A0E0KXY1, A0A0E0L9B0, A0A0E0LC53, A0A0E0LH51, A0A0E0LN12, A0A0E0LZE5, A0A0E0M2K6, A0A0E0MAF6, A0A0E0MCF7, A0A0E0MEB6, A0A0E0MLZ8, A0A0E0MNT1
Mixed, incl. Domain of unknown function DUF4378, and LNK family: A0A0E0JNX8, A0A0E0JQ77, A0A0E0JRX4, A0A0E0K1D0, A0A0E0KEH6, A0A0E0KKS7, A0A0E0KKY6, A0A0E0KRS0, A0A0E0KRS1, A0A0E0KTT4, A0A0E0KU92, A0A0E0KW54, A0A0E0KXY1, A0A0E0L9B0, A0A0E0LC53, A0A0E0MAF6, A0A0E0MEB6, A0A0E0MLZ8
Mixed, incl. Domain of unknown function DUF3741, and Protein of unknown function (DUF1645): A0A0E0JQ77, A0A0E0K1D0, A0A0E0KKY6, A0A0E0L9B0, A0A0E0MAF6, A0A0E0MLZ8
Mixed, incl. Probable zinc-ribbon domain, plant, and Protein of unknown function DUF688: A0A0E0JNX8, A0A0E0JRX4, A0A0E0KKS7, A0A0E0LC53, A0A0E0MEB6
Domain of unknown function DUF3741, and Protein of unknown function DUF863, plant: A0A0E0K6V4, A0A0E0KJ86, A0A0E0LN12, A0A0E0LZE5, A0A0E0MNT1
Mostly uncharacterized, incl. Protein TRM32-like, and UBA-like domain DUF1421: A0A0E0JM96, A0A0E0JMZ3, A0A0E0JNM7, A0A0E0JQQ7, A0A0E0JY59, A0A0E0K3P5, A0A0E0KCB0, A0A0E0KR69, A0A0E0LXS9, A0A0E0MGJ5, A0A0E0MNT0
